Organism: Camellia sinensis var. sinensis. Proteins placed by automatic annotation (unreviewed entries).

Member: tRNA 4-demethylwyosine synthase (AdoMet-dependent) (EC 4.1.3.44). Genes: TEA_005009 (A0A4S4F3B5)
  N(1)-methylguanosine(37) in tRNA(Phe) + pyruvate + S-adenosyl-L-methionine = 4-demethylwyosine(37) in tRNA(Phe) + 5'-deoxyadenosine + L-methionine + CO2 + H2O [RHEA:36347]

Pathway: wybutosine-tRNA(Phe) biosynthesis (trna modification) in Camellia sinensis var. sinensis.
